FAD biosynthesis in Flavisolibacter ginsengisoli DSM 18119

Class: Cofactor biosynthesis. Proteins placed by automatic annotation (unreviewed entries).

Sub-pathway: FAD from FMN
Step 1 of 1: FAD synthase (EC 2.7.7.2); riboflavin kinase (EC 2.7.1.26). Genes: SAMN02745131_02643 (A0A1M5BM48)
  FMN + ATP + H(+) = FAD + diphosphate [RHEA:17237]
  riboflavin + ATP = FMN + ADP + H(+) [RHEA:14357]
